Organism: Chionoecetes opilio. Proteins placed by automatic annotation (unreviewed entries).

Member: glutamate synthase (NADH) (EC 1.4.1.14). Genes: glt1_0 (GWK47_018617, A0A8J5CLM8)
  2 L-glutamate + NAD(+) = L-glutamine + 2-oxoglutarate + NADH + H(+) [RHEA:13753]

Pathway: nitrogen metabolism (energy metabolism) in Chionoecetes opilio.
